A KEGG organism pathway
Organism: Chania multitudinisentens (Prokaryotes > Bacteria > Enterobacteria > Chania)
The steps and any description are KEGG's general ones. This genome's genes are matched to them by orthology.

## Genes
* Z042_06565: ssDNA exonuclease RecJ [K07462; EC 3.1.-.-]
* Z042_07555: single-stranded DNA-binding protein [K03111]
* Z042_09510: single-stranded DNA-binding protein [K03111]
* recF (Z042_12090): recombination protein F [K03629]
* recO (Z042_05260): DNA repair protein RecO [K03584]
* recR (Z042_19065): recombination protein RecR [K06187]
* recA (Z042_18065): recombinase A [K03553]
* Z042_11705: DNA polymerase I [K02335; EC 2.7.7.7]
* ruvA (Z042_00740): ATP-dependent DNA helicase RuvA [K03550]
* ruvB (Z042_00735): ATP-dependent DNA helicase RuvB [K03551; EC 5.6.2.4]
* ruvC (Z042_00745): Holliday junction resolvase [K01159; EC 3.1.21.10]
* Z042_11620: ATP-dependent DNA helicase RecG [K03655; EC 5.6.2.4]
* recB (Z042_06140): exonuclease V subunit beta [K03582; EC 3.1.11.5]
* recC (Z042_06150): exonuclease V subunit gamma [K03583; EC 3.1.11.5]
* recD (Z042_06135): exonuclease V subunit alpha [K03581; EC 3.1.11.5]
* dnaE (Z042_05885): DNA polymerase III subunit alpha [K02337; EC 2.7.7.7]
* Z042_12085: DNA polymerase III subunit beta [K02338; EC 2.7.7.7]
* Z042_19055: DNA polymerase III subunits gamma and tau [K02343; EC 2.7.7.7]
* holA (Z042_19595): DNA polymerase III subunit delta [K02340; EC 2.7.7.7]
* Z042_23485: DNA polymerase III subunit delta' [K02341; EC 2.7.7.7]
* Z042_18275: DNA polymerase III subunit epsilon [K02342; EC 2.7.7.7]
* Z042_02930: DNA polymerase II [K02345; EC 2.7.7.7]
* Z042_22865: DNA polymerase III subunit theta [K02345; EC 2.7.7.7]
* Z042_16250: DNA polymerase III subunit chi [K02339; EC 2.7.7.7]
* Z042_16890: DNA polymerase III subunit psi [K02344; EC 2.7.7.7]
* Z042_11230: primosome assembly protein PriA [K04066; EC 5.6.2.4]
* Z042_14995: primosomal replication protein N [K02686]
* Z042_19040: prephenate dehydrogenase [K04067]

Name of this pathway: Homologous recombination - Chania multitudinisentens
KEGG pathway sfo03440
Class: Genetic Information Processing > Replication and repair

Homologous recombination (HR) is essential for the accurate repair of DNA double-strand breaks (DSBs), potentially lethal lesions. HR takes place in the late S-G2 phase of the cell cycle and involves the generation of a single-stranded region of DNA, followed by strand invasion, formation of a Holliday junction, DNA synthesis using the intact strand as a template, branch migration and resolution. It is investigated that RecA/Rad51 family proteins play a central role. The breast cancer susceptibility protein Brca2 and the RecQ helicase BLM (Bloom syndrome mutated) are tumor suppressors that maintain genome integrity, at least in part, through HR.
